Porphyrin and chlorophyll metabolism in Hallella seregens ATCC 51272
Subsystem of 1336250.3 (emmamglass/ProbioticsAndWomensHealth), a genome-scale metabolic model of Hallella seregens ATCC 51272. It holds 11 reactions and 13 genes.
The model file names no subsystems; reactions are grouped by the subsystem or pathway that their identifiers have in BiGG, VMH, KEGG or MetaCyc, so a group may be only a fragment of its pathway.
Gene identifiers with a prefix, such as pdt:Prede_1327, appear to be sequence matches in KEGG and can belong to other species.

1. Hydroxymethylbilane hydro-lyase(cyclizing), EC 4.2.1.75
   Hydroxymethylbilane ⇌ UroporphyrinogenIII + H2O  (cytosol)
   Genes: pdt:Prede_1327 or ial:IALB_0540

2. S-Adenosyl-L-Methionine:Cobalt-Precorrin-5B (C1)-Methyltransferase, EC 2.1.1.195
   Cobalt-precorrin 5B + S-Adenosyl-L-methionine ⇌ Cobalt-precorrin 6 + S-Adenosyl-homocysteine + H+  (cytosol)
   Genes: pth:PTH_0951 or fpra:CG447_11805

3. S-Adenosyl-L-methionine:precorrin-3B C17-methyltransferase, EC 2.1.1.131
   Precorrin 3B + S-Adenosyl-L-methionine ⇌ Precorrin 4 + S-Adenosyl-homocysteine + 2 H+  (cytosol)
   Genes: ful:C4N20_15045

4. precorrin-3B C17-methyltransferase, EC 2.1.1.131
   Cobalt-precorrin 3 + S-Adenosyl-L-methionine ⇌ Cobalt-precorrin 4 + S-Adenosyl-homocysteine + H+  (cytosol)
   Genes: ful:C4N20_15045

5. ATP:cobinamide Cobeta-adenosyltransferase, EC 2.5.1.17
   Cobinamide + ATP ⇌ Triphosphate + Adenosyl cobinamide  (cytosol)
   Genes: pdt:Prede_0782

6. ATP:cob(I)yrinic acid-a,c-diamide Cobeta-adenosyltransferase, EC 2.5.1.17
   Cob(I)yrinate diamide + ATP ⇌ Adenosyl cobyrinate diamide + Triphosphate  (cytosol)
   Genes: pdt:Prede_0782

7. Atp:Cob(I)Alamin Co-Beta-Adenosyltransferase, EC 2.5.1.17
   Cbl + ATP ⇌ Calomide + Triphosphate  (cytosol)
   Genes: pdt:Prede_0782

8. Coproporphyrinogen-Iii:S-Adenosyl-L-Methionine Oxidoreductase(Decarboxylating), EC 1.3.98.3, 1.3.99.22
   CoproporphyrinogenIII + 2 S-Adenosyl-L-methionine ⇌ 2 5'-Deoxyadenosine + 2 CO2 + 2 L-Methionine + ProtoporphyrinogenIX  (cytosol)
   Genes: csr:Cspa_c34350 or psac:PSM36_1290

9. Protoporphyrinogen Oxidase (Ppox), EC 1.3.3.4
   2 ProtoporphyrinogenIX + 3 O2 ⇌ 2 Protoporphyrin + 6 H2O  (cytosol)
   Genes: pdt:Prede_0888

10. Magnesium-protoporphyrin IX chelatase, EC 6.6.1.1
   Mg + H2O + ATP + Protoporphyrin ⇌ Mg-protoporphyrin IX + ADP + Phosphate + 3 H+  (cytosol)
   Genes: mka:MK0192 or tid:Thein_1998

11. Anaerobic Cobalt Chelatase, EC 4.99.1.3
   Co2+ + Sirohydrochlorin ⇌ Cobalt-precorrin 2 + 2 H+  (cytosol)
   Genes: kal:KALB_1452 or lgo:JCM16774_2166

Genes: pdt:Prede_1327, ial:IALB_0540, pdt:Prede_0888, pth:PTH_0951, fpra:CG447_11805, ful:C4N20_15045, mka:MK0192, tid:Thein_1998, pdt:Prede_0782, csr:Cspa_c34350, psac:PSM36_1290, kal:KALB_1452, lgo:JCM16774_2166